Organism: Microbacterium schleiferi. Proteins placed by automatic annotation (unreviewed entries).

Sub-pathway: L-threonine from L-aspartate
Step 1 of 5: aspartate kinase (EC 2.7.2.4). Genes: IT882_12350 (A0A7S8MVJ8)
  L-aspartate + ATP = 4-phospho-L-aspartate + ADP [RHEA:23776]
Step 2 of 5: aspartate-semialdehyde dehydrogenase (EC 1.2.1.11). Genes: asd (IT882_12340, A0A7S8MWL4)
  L-aspartate 4-semialdehyde + phosphate + NADP(+) = 4-phospho-L-aspartate + NADPH + H(+) [RHEA:24284]
Step 3 of 5: homoserine dehydrogenase (EC 1.1.1.3). Genes: IT882_04190 (A0A7S8MXY8)
  L-homoserine + NAD(+) = L-aspartate 4-semialdehyde + NADH + H(+) [RHEA:15757]
  L-homoserine + NADP(+) = L-aspartate 4-semialdehyde + NADPH + H(+) [RHEA:15761]
Step 4 of 5: homoserine kinase (EC 2.7.1.39). Genes: thrB (IT882_04200, A0A7S8MXX3)
  L-homoserine + ATP = O-phospho-L-homoserine + ADP + H(+) [RHEA:13985]
Step 5 of 5: threonine synthase (EC 4.2.3.1). Genes: IT882_04195 (A0A7S8MZ22)
  O-phospho-L-homoserine + H2O = L-threonine + phosphate [RHEA:10840]

Pathway: L-threonine biosynthesis (amino-acid biosynthesis) in Microbacterium schleiferi.
